# Protein biosynthesis > mRNA quality control > Exon Junction complex (EJC) > peripheral components > component PININ

Organism: Amborella trichopoda
Source: MapMan bin assignment (PLAZA 5.0)

Genes assigned to this bin (1):
- ATR0121G012

Identifier: 17.3.1.2.5
Parent bin: Protein biosynthesis > mRNA quality control > Exon Junction complex (EJC) > peripheral components
